L-methionine biosynthesis via salvage pathway in Fusarium subglutinans

Class: Amino-acid biosynthesis. Proteins placed by automatic annotation (unreviewed entries).

Sub-pathway: S-methyl-5-thio-alpha-D-ribose 1-phosphate from S-methyl-5'-thioadenosine (phosphorylase route)
Step 1 of 1: S-methyl-5'-thioadenosine phosphorylase (EC 2.4.2.28). Genes: FSUBG_11049 (A0A8H5LD49)
  S-methyl-5'-thioadenosine + phosphate = 5-(methylsulfanyl)-alpha-D-ribose 1-phosphate + adenine [RHEA:11852]

Sub-pathway: L-methionine from S-methyl-5-thio-alpha-D-ribose 1-phosphate
Step 1 of 6: S-methyl-5-thioribose-1-phosphate isomerase (EC 5.3.1.23). Genes: MRI1 (FSUBG_1774, A0A8H5QCF2)
  5-(methylsulfanyl)-alpha-D-ribose 1-phosphate = 5-(methylsulfanyl)-D-ribulose 1-phosphate [RHEA:19989]
Step 2 of 6: methylthioribulose 1-phosphate dehydratase (EC 4.2.1.109). Genes: MDE1 (FSUBG_9750, A0A8H5PBN2)
  5-(methylsulfanyl)-D-ribulose 1-phosphate = 5-methylsulfanyl-2,3-dioxopentyl phosphate + H2O [RHEA:15549]
Step 5 of 6: acireductone dioxygenase (Ni(2+)-requiring) (EC 1.13.11.53); acireductone dioxygenase (Fe(2+)-requiring) (EC 1.13.11.54). Genes: ADI1 (FSUBG_200, A0A8H5QD97)
  1,2-dihydroxy-5-(methylsulfanyl)pent-1-en-3-one + O2 = 3-(methylsulfanyl)propanoate + CO + formate + 2 H(+) [RHEA:14161]
  1,2-dihydroxy-5-(methylsulfanyl)pent-1-en-3-one + O2 = 4-methylsulfanyl-2-oxobutanoate + formate + 2 H(+) [RHEA:24504]
